Gut microbiome atlas model msp_0919: Lipopolysaccharide biosynthesis
Organism: unclassified Sutterella (metagenomic species pangenome msp_0919)
16 reactions.
The model file names no subsystems; reactions are grouped by the subsystem or pathway that their identifiers have in BiGG, VMH, KEGG or MetaCyc, so a group may be only a fragment of its pathway.

1. 2-Dehydro-3-deoxy-D-octonate-8-phosphate, EC 2.5.1.55, 4.1.2.16
   H2O + Phosphoenolpyruvate + D-Arabinose5-phosphate -> Phosphate + H+ + 3-Deoxy-D-manno-octulosonate8-phosphate  (cytosol)

2. 3-Deoxy-D-manno-octulosonate-8-phosphate 8-phosphohydrolase, EC 3.1.3.45
   H2O + 3-Deoxy-D-manno-octulosonate8-phosphate -> Phosphate + H+ + KDO  (cytosol)

3. CTP:3-deoxy-D-manno-octulosonate cytidylyltransferase, EC 2.7.7.38
   CTP + KDO -> PPi + CMP-KDO  (cytosol)

4. 3-deoxy-D-manno-octulosonic acid transferase, EC 2.-.-.-
   CMP-KDO + Lipid IV(A) <-> CMP + KDO-lipid IV(A)  (cytosol)

5. 3-deoxy-D-manno-octulosonic acid transferase, EC 2.-.-.-
   CMP-KDO + KDO-lipid IV(A) <-> CMP + kdo2-lipid iva  (cytosol)

6. Endotoxin Synthesis (lauroyl transferase), EC 2.3.1.-
   kdo2-lipid iva + Dodecanoyl-ACP -> Lauroyl-KDO2-lipid IV(A) + ACP  (cytosol)

7. sedoheptulose 7-phosphate isomerase, EC 5.-.-.-
   Sedoheptulose7-phosphate <-> D-Glycero-D-manno-heptose7-phosphate  (cytosol)

8. D-glycero-D-manno-heptose 7-phosphate kinase, EC 2.7.-.-, 2.7.1.-
   ATP + D-Glycero-D-manno-heptose7-phosphate -> ADP + D-Glycero-D-manno-heptose1-7-bisphosphate  (cytosol)

9. D-glycero-D-manno-heptose 1,7-bisphosphate phosphatase, EC 3.1.-.-
   H2O + D-Glycero-D-manno-heptose1-7-bisphosphate -> Phosphate + H+ + D-Glycero-D-manno-heptose1-phosphate  (cytosol)

10. D-glycero-D-manno-hepose 1-phosphate adenyltransferase, EC 2.7.-.-, 2.7.7.-
   ATP + D-Glycero-D-manno-heptose1-phosphate <-> PPi + ADP-D-glycero-D-manno-heptose  (cytosol)

11. ADP-D-glycero-D-manno-heptose 6-epimerase, EC 5.1.3.20
   ADP-D-glycero-D-manno-heptose <-> ADP-L-glycero-D-manno-heptose  (cytosol)

12. (R)-3-Hydroxytetradecanoly-[acyl-carrier-protein]:UDP-N-acetyl-, EC 2.3.1.129
   UDP-N-acetylglucosamine + HMA -> UDP-3-O-(beta-hydroxymyristoyl)-N-acetylglucosamine + ACP  (cytosol)

13. UDP-3-O-acetylglucosamine deacetylase, EC 3.5.1.-
   H2O + UDP-3-O-(beta-hydroxymyristoyl)-N-acetylglucosamine -> Acetate + UDP-3-O-(beta-hydroxymyristoyl)-D-glucosamine  (cytosol)

14. UDP-3-O-(3-hydroxymyristoyl)glucosamine acyltransferase, EC 2.3.1.-
   UDP-3-O-(beta-hydroxymyristoyl)-D-glucosamine + HMA -> H+ + UDP-2,3-bis(3-hydroxytetradecanoyl)glucosamine + ACP  (cytosol)

15. UDP-2,3-bis(3-hydroxytetradecanoyl)glucosamine diphosphatase, EC 3.6.1.-
   H2O + UDP-2,3-bis(3-hydroxytetradecanoyl)glucosamine -> UMP + Lipid X  (cytosol)

16. UDP-2,3-bis(3-hydroxytetradecanoyl)-beta-D-glucosamine:2,3-bis-(3-, EC 2.4.1.182
   UDP-2,3-bis(3-hydroxytetradecanoyl)glucosamine + Lipid X <-> UDP + Lipid A disaccharide  (cytosol)